superpathway of glyoxylate cycle and fatty acid degradation in Hapterophycus canaliculatus
Subsystem of phaeogem Hapterophycus canaliculatus MALE, a genome-scale metabolic model of Hapterophycus canaliculatus. It holds 4 reactions and 35 genes.

reaction | equation | compartment | EC | gene rule | PMID
(S)-Malate hydro-lyase | (S)-malate ⇌ fumarate + H2O | cytosol | - | (H_canaliculatus_M_contigs27522_1_1) or (H_canaliculatus_M_contigs9165_1_1 and H_canaliculatus_M_contigs9165_2_1 and H_canaliculatus_M_contigs47635_1_1) or (H_canaliculatus_M_contigs872_5_1) or (H_canaliculatus_M_contigs2542_1_1) or (H_canaliculatus_M_contigs9165_2_1 and H_canaliculatus_M_contigs47635_1_1) or (H_canaliculatus_M_contigs27085_1_1 and H_canaliculatus_M_contigs27522_1_1) or (H_canaliculatus_M_contigs9165_2_1 and H_canaliculatus_M_contigs9165_1_1 and H_canaliculatus_M_contigs40481_1_1 and H_canaliculatus_M_contigs2542_1_1 and H_canaliculatus_M_contigs47635_1_1) or (H_canaliculatus_M_contigs27085_1_1) or (H_canaliculatus_M_contigs40481_1_1 and H_canaliculatus_M_contigs2542_1_1) or (H_canaliculatus_M_contigs9165_1_1) or (H_canaliculatus_M_contigs40481_1_1) or (H_canaliculatus_M_contigs9165_2_1) | -
RXN-14971 | an electron-transfer quinone + succinate ⇌ an electron-transfer quinol + fumarate | cytosol | - | (H_canaliculatus_M_contigs4924_1_1) or (H_canaliculatus_M_contigs1494_1_1) or (H_canaliculatus_M_contigs33794_1_1) or (H_canaliculatus_M_contigs68533_1_1) or (H_canaliculatus_M_contigs32348_1_1 and H_canaliculatus_M_contigs11116_1_1 and H_canaliculatus_M_contigs51718_1_1) or (H_canaliculatus_M_contigs2056_1_1) or (H_canaliculatus_M_contigs43380_1_1) or (H_canaliculatus_M_contigs63504_1_1 and H_canaliculatus_M_contigs42719_1_1) or (H_canaliculatus_M_contigs49291_1_1) or (H_canaliculatus_M_contigs11116_1_1) or (H_canaliculatus_M_contigs53239_1_1) or (H_canaliculatus_M_contigs4924_1_1 and H_canaliculatus_M_contigs49291_1_1) or (H_canaliculatus_M_contigs63504_1_1) or (H_canaliculatus_M_contigs2056_1_1 and H_canaliculatus_M_contigs68533_1_1 and H_canaliculatus_M_contigs63504_1_1 and H_canaliculatus_M_contigs42719_1_1 and H_canaliculatus_M_contigs33794_1_1) or (H_canaliculatus_M_contigs32348_1_1 and H_canaliculatus_M_contigs43380_1_1 and H_canaliculatus_M_contigs51718_1_1 and H_canaliculatus_M_contigs11116_1_1) | -
(S)-malate:NAD+ oxidoreductase | (S)-malate + NAD+ ⇌ oxaloacetate + NADH + H+ | cytosol | - | (H_canaliculatus_M_contigs31590_1_1) or (H_canaliculatus_M_contigs25879_1_1 and H_canaliculatus_M_contigs9245_1_6) or (H_canaliculatus_M_contigs63224_1_1 and H_canaliculatus_M_contigs36254_1_1) or (H_canaliculatus_M_contigs25879_1_1) or (H_canaliculatus_M_contigs9245_1_6) or (H_canaliculatus_M_contigs63224_1_1 and H_canaliculatus_M_contigs16840_1_1 and H_canaliculatus_M_contigs16563_1_1 and H_canaliculatus_M_contigs36254_1_1) or (H_canaliculatus_M_contigs6700_1_1 and H_canaliculatus_M_contigs13845_1_1) | -
ATP:oxaloacetate carboxy-lyase (transphosphorylating) | oxaloacetate + ATP ⇌ CO2 + phosphoenolpyruvate + ADP | cytosol | - | (H_canaliculatus_M_contigs16998_1_1 and H_canaliculatus_M_contigs26114_1_1) or (H_canaliculatus_M_contigs16998_1_1 and H_canaliculatus_M_contigs26114_1_1 and H_canaliculatus_M_contigs54997_1_1 and H_canaliculatus_M_contigs49626_1_1) or (H_canaliculatus_M_contigs26114_1_1) or (H_canaliculatus_M_contigs54997_1_1 and H_canaliculatus_M_contigs49626_1_1) or (H_canaliculatus_M_contigs54997_1_1) or (H_canaliculatus_M_contigs43951_1_1) | -